Beta oxidation of odd-chain fatty acids (mitochondrial) in Ictalurus punctatus
Subsystem of 7998 (GEMsforTrophicLevels), a genome-scale metabolic model of Ictalurus punctatus. It holds 38 reactions and 13 genes.

1. Medium-Chain Acyl Coenzyme A Dehydrogenase (HMR_3170), EC 1.3.8.7, 1.3.8.8, 1.3.8.9, 1.3.99.-
   FAD + heneicosanoyl-CoA => (2E)-heneicosenoyl-CoA + FADH2  (mitochondria)
   Genes: ENSIPUG00000001041 or ENSIPUG00000007227 or ENSIPUG00000014063 or ENSIPUG00000018293

2. Enoyl Coenzyme A Hydratase (HMR_3171), EC 4.2.1.17
   (2E)-heneicosenoyl-CoA + H2O => 3-hydroxyheneicosanoyl-CoA  (mitochondria)
   Genes: (ENSIPUG00000013705 or ENSIPUG00000023622) and ENSIPUG00000002778 and ENSIPUG00000020612

3. 3-Hydroxyacyl Coenzyme A Dehydrogenase (HMR_3172), EC 1.1.1.35, 1.1.1.211
   3-hydroxyheneicosanoyl-CoA + NAD+ => 3-oxoheneicosanoyl-CoA + H+ + NADH  (mitochondria)
   Genes: (ENSIPUG00000013705 or ENSIPUG00000023622) and ENSIPUG00000008863 and ENSIPUG00000012880

4. Acetyl Coenzyme A C-Acyltransferase (HMR_3173), EC 2.3.1.16, 1.1.1.211
   3-oxoheneicosanoyl-CoA + CoA => acetyl-CoA + nonadecanoyl-CoA  (mitochondria)
   Genes: (ENSIPUG00000013705 or ENSIPUG00000023622) and ENSIPUG00000013604 and ENSIPUG00000020272

5. Medium-Chain Acyl Coenzyme A Dehydrogenase (HMR_3174), EC 1.3.8.7, 1.3.8.8, 1.3.8.9, 1.3.99.-
   FAD + nonadecanoyl-CoA => (2E)-nonadecenoyl-CoA + FADH2  (mitochondria)
   Genes: ENSIPUG00000001041 or ENSIPUG00000007227 or ENSIPUG00000014063 or ENSIPUG00000018293

6. Enoyl Coenzyme A Hydratase (HMR_3175), EC 4.2.1.17
   (2E)-nonadecenoyl-CoA + H2O => 3-hydroxynonadecanoyl-CoA  (mitochondria)
   Genes: (ENSIPUG00000013705 or ENSIPUG00000023622) and ENSIPUG00000002778 and ENSIPUG00000020612

7. 3-Hydroxyacyl Coenzyme A Dehydrogenase (HMR_3176), EC 1.1.1.35, 1.1.1.211
   3-hydroxynonadecanoyl-CoA + NAD+ => 3-oxononadecanoyl-CoA + H+ + NADH  (mitochondria)
   Genes: (ENSIPUG00000013705 or ENSIPUG00000023622) and ENSIPUG00000008863 and ENSIPUG00000012880

8. Acetyl Coenzyme A C-Acyltransferase (HMR_3177), EC 2.3.1.16, 1.1.1.211
   3-oxononadecanoyl-CoA + CoA => acetyl-CoA + heptadecanoyl-CoA  (mitochondria)
   Genes: (ENSIPUG00000013705 or ENSIPUG00000023622) and ENSIPUG00000013604 and ENSIPUG00000020272

9. Medium-Chain Acyl Coenzyme A Dehydrogenase (HMR_3178), EC 1.3.8.7, 1.3.8.8, 1.3.8.9, 1.3.99.-
   FAD + heptadecanoyl-CoA => (2E)-heptadecenoyl-CoA + FADH2  (mitochondria)
   Genes: ENSIPUG00000001041 or ENSIPUG00000007227 or ENSIPUG00000014063 or ENSIPUG00000018293

10. Enoyl Coenzyme A Hydratase (HMR_3179), EC 4.2.1.17
   (2E)-heptadecenoyl-CoA + H2O => 3-hydroxyheptadecanoyl-CoA  (mitochondria)
   Genes: (ENSIPUG00000013705 or ENSIPUG00000023622) and ENSIPUG00000002778 and ENSIPUG00000020612

11. 3-Hydroxyacyl Coenzyme A Dehydrogenase (HMR_3180), EC 1.1.1.35, 1.1.1.211
   3-hydroxyheptadecanoyl-CoA + NAD+ => 3-oxoheptadecanoyl-CoA + H+ + NADH  (mitochondria)
   Genes: (ENSIPUG00000013705 or ENSIPUG00000023622) and ENSIPUG00000008863 and ENSIPUG00000012880

12. Acetyl Coenzyme A C-Acyltransferase (HMR_3181), EC 2.3.1.16, 1.1.1.211
   3-oxoheptadecanoyl-CoA + CoA => acetyl-CoA + pentadecanoyl-CoA  (mitochondria)
   Genes: (ENSIPUG00000013705 or ENSIPUG00000023622) and ENSIPUG00000013604 and ENSIPUG00000020272

13. Medium-Chain Acyl Coenzyme A Dehydrogenase (HMR_3182), EC 1.3.8.7, 1.3.8.8, 1.3.8.9, 1.3.99.-
   FAD + pentadecanoyl-CoA => (2E)-pentadecenoyl-CoA + FADH2  (mitochondria)
   Genes: ENSIPUG00000001041 or ENSIPUG00000007227 or ENSIPUG00000014063 or ENSIPUG00000018293

14. Enoyl Coenzyme A Hydratase (HMR_3183), EC 4.2.1.17
   (2E)-pentadecenoyl-CoA + H2O => 3-hydroxypentadecanoyl-CoA  (mitochondria)
   Genes: (ENSIPUG00000013705 or ENSIPUG00000023622) and ENSIPUG00000002778 and ENSIPUG00000020612

15. 3-Hydroxyacyl Coenzyme A Dehydrogenase (HMR_3184), EC 1.1.1.35, 1.1.1.211
   3-hydroxypentadecanoyl-CoA + NAD+ => 3-oxopentadecanoyl-CoA + H+ + NADH  (mitochondria)
   Genes: (ENSIPUG00000013705 or ENSIPUG00000023622) and ENSIPUG00000008863 and ENSIPUG00000012880

16. Acetyl Coenzyme A C-Acyltransferase (HMR_3185), EC 2.3.1.16, 1.1.1.211
   3-oxopentadecanoyl-CoA + CoA => acetyl-CoA + tridecanoyl-CoA  (mitochondria)
   Genes: (ENSIPUG00000013705 or ENSIPUG00000023622) and ENSIPUG00000013604 and ENSIPUG00000020272

17. Medium-Chain Acyl Coenzyme A Dehydrogenase (HMR_3186), EC 1.3.8.7, 1.3.8.8, 1.3.8.9, 1.3.99.-
   FAD + tridecanoyl-CoA => (2E)-tridecenoyl-CoA + FADH2  (mitochondria)
   Genes: ENSIPUG00000001041 or ENSIPUG00000007227 or ENSIPUG00000014063 or ENSIPUG00000018293

18. Enoyl Coenzyme A Hydratase (HMR_3187), EC 4.2.1.17
   (2E)-tridecenoyl-CoA + H2O => 3-hydroxytridecanoyl-CoA  (mitochondria)
   Genes: (ENSIPUG00000013705 or ENSIPUG00000023622) and ENSIPUG00000002778 and ENSIPUG00000020612

19. 3-Hydroxyacyl Coenzyme A Dehydrogenase (HMR_3188), EC 1.1.1.35, 1.1.1.211
   3-hydroxytridecanoyl-CoA + NAD+ => 3-oxotridecanoyl-CoA + H+ + NADH  (mitochondria)
   Genes: (ENSIPUG00000013705 or ENSIPUG00000023622) and ENSIPUG00000008863 and ENSIPUG00000012880

20. Acetyl Coenzyme A C-Acyltransferase (HMR_3189), EC 2.3.1.16, 1.1.1.211
   3-oxotridecanoyl-CoA + CoA => acetyl-CoA + undecanoyl-CoA  (mitochondria)
   Genes: (ENSIPUG00000013705 or ENSIPUG00000023622) and ENSIPUG00000013604 and ENSIPUG00000020272

21. Medium-Chain Acyl Coenzyme A Dehydrogenase (HMR_3190), EC 1.3.8.7, 1.3.99.-
   FAD + undecanoyl-CoA => (2E)-undecenoyl-CoA + FADH2  (mitochondria)
   Genes: ENSIPUG00000007227 or ENSIPUG00000014063

22. Enoyl Coenzyme A Hydratase (HMR_3191), EC 4.2.1.17
   (2E)-undecenoyl-CoA + H2O => 3-hydroxyundecanoyl-CoA  (mitochondria)
   Genes: (ENSIPUG00000013705 or ENSIPUG00000023622) and ENSIPUG00000002778 and ENSIPUG00000020612

23. 3-Hydroxyacyl Coenzyme A Dehydrogenase (HMR_3192), EC 1.1.1.35, 1.1.1.211
   3-hydroxyundecanoyl-CoA + NAD+ => 3-oxoundecanoyl-CoA + H+ + NADH  (mitochondria)
   Genes: (ENSIPUG00000013705 or ENSIPUG00000023622) and ENSIPUG00000008863 and ENSIPUG00000012880

24. Acetyl Coenzyme A C-Acyltransferase (HMR_3193), EC 2.3.1.16, 1.1.1.211
   3-oxoundecanoyl-CoA + CoA => acetyl-CoA + nonanoyl-CoA  (mitochondria)
   Genes: (ENSIPUG00000013705 or ENSIPUG00000023622) and ENSIPUG00000013604 and ENSIPUG00000020272

25. Medium-Chain Acyl Coenzyme A Dehydrogenase (HMR_3194), EC 1.3.8.7, 1.3.99.-
   FAD + nonanoyl-CoA => (2E)-nonenoyl-CoA + FADH2  (mitochondria)
   Genes: ENSIPUG00000007227 or ENSIPUG00000014063

26. Enoyl Coenzyme A Hydratase (HMR_3195), EC 4.2.1.17
   (2E)-nonenoyl-CoA + H2O => 3-hydroxynonanoyl-CoA  (mitochondria)
   Genes: (ENSIPUG00000013705 or ENSIPUG00000023622) and ENSIPUG00000002778 and ENSIPUG00000020612

27. 3-Hydroxyacyl Coenzyme A Dehydrogenase (HMR_3196), EC 1.1.1.35, 1.1.1.211
   3-hydroxynonanoyl-CoA + NAD+ => 3-oxononanoyl-CoA + H+ + NADH  (mitochondria)
   Genes: (ENSIPUG00000013705 or ENSIPUG00000023622) and ENSIPUG00000008863 and ENSIPUG00000012880

28. Acetyl Coenzyme A C-Acyltransferase (HMR_3197), EC 2.3.1.16, 1.1.1.211
   3-oxononanoyl-CoA + CoA => acetyl-CoA + heptanoyl-CoA  (mitochondria)
   Genes: (ENSIPUG00000013705 or ENSIPUG00000023622) and ENSIPUG00000013604 and ENSIPUG00000020272

29. Medium-Chain Acyl Coenzyme A Dehydrogenase (HMR_3198), EC 1.3.8.7, 1.3.99.-
   FAD + heptanoyl-CoA => (2E)-heptenoyl-CoA + FADH2  (mitochondria)
   Genes: ENSIPUG00000007227 or ENSIPUG00000014063

30. Enoyl Coenzyme A Hydratase (HMR_3199), EC 4.2.1.17
   (2E)-heptenoyl-CoA + H2O => 3-hydroxyheptanoyl-CoA  (mitochondria)
   Genes: (ENSIPUG00000013705 or ENSIPUG00000023622) and ENSIPUG00000002778 and ENSIPUG00000020612

31. 3-Hydroxyacyl Coenzyme A Dehydrogenase (HMR_3200), EC 1.1.1.35, 1.1.1.211
   3-hydroxyheptanoyl-CoA + NAD+ => 3-oxoheptanoyl-CoA + H+ + NADH  (mitochondria)
   Genes: (ENSIPUG00000013705 or ENSIPUG00000023622) and ENSIPUG00000008863 and ENSIPUG00000012880

32. Acetyl Coenzyme A C-Acyltransferase (HMR_3201), EC 2.3.1.16, 1.1.1.211
   3-oxoheptanoyl-CoA + CoA => acetyl-CoA + pentanoyl-CoA  (mitochondria)
   Genes: (ENSIPUG00000013705 or ENSIPUG00000023622) and ENSIPUG00000013604 and ENSIPUG00000020272

33. 2-Methyl-Branched-Chain-Enoyl Coenzyme A Reductase (HMR_3202), EC 1.3.8.5
   FAD + pentanoyl-CoA => (2E)-pentenoyl-CoA + FADH2  (mitochondria)
   Genes: ENSIPUG00000002210

34. Enoyl Coenzyme A Hydratase (HMR_3203), EC 4.2.1.17
   (2E)-pentenoyl-CoA + H2O => 3-hydroxypentanoyl-CoA  (mitochondria)
   Genes: (ENSIPUG00000013705 or ENSIPUG00000023622) and ENSIPUG00000002778 and ENSIPUG00000020612

35. 3-Hydroxyacyl Coenzyme A Dehydrogenase (HMR_3204), EC 1.1.1.35, 1.1.1.211
   3-hydroxypentanoyl-CoA + NAD+ => 3-oxopentanoyl-CoA + H+ + NADH  (mitochondria)
   Genes: (ENSIPUG00000013705 or ENSIPUG00000023622) and ENSIPUG00000008863 and ENSIPUG00000012880

36. Acetyl Coenzyme A C-Acyltransferase (HMR_3205), EC 2.3.1.16, 1.1.1.211
   3-oxopentanoyl-CoA + CoA => acetyl-CoA + propanoyl-CoA  (mitochondria)
   Genes: (ENSIPUG00000013705 or ENSIPUG00000023622) and ENSIPUG00000013604 and ENSIPUG00000020272

37. HMR 3396 (HMR_3396)
   (10Z)-heptadecenoyl-CoA + 7 CoA + 6 FAD + 7 H2O + 7 NAD+ => 7 acetyl-CoA + 6 FADH2 + 7 H+ + 7 NADH + propanoyl-CoA  (mitochondria)

38. HMR 3397 (HMR_3397)
   9-heptadecenoyl-CoA + 7 CoA + 6 FAD + 7 H2O + 7 NAD+ => 7 acetyl-CoA + 6 FADH2 + 7 H+ + 7 NADH + propanoyl-CoA  (mitochondria)